AGORA2 Citrobacter freundii FDAARGOS 61: Heme synthesis
Organism: Citrobacter freundii FDAARGOS 61
9 reactions and 8 genes.

1. Ferrochelatase, Cytosol
   Fe2+ + Protoporphyrin → 2 H+ + Protoheme  (cytosol)
   Genes: Citrobacter_freundii_FDAARGOS_61__.RAST.CDS.4717

2. Heme O synthase, EC 2.5.1.-
   Farnesyl diphosphate + H2O + Protoheme → Heme O + Diphosphate  (cytosol)
   Genes: Citrobacter_freundii_FDAARGOS_61__.RAST.CDS.4772

3. glutamate-1-semialdehyde aminotransferase, EC 5.4.3.8
   L-Glutamate 1-semialdehyde ⇌ 5-Amino-4-oxopentanoate  (cytosol)
   Genes: Citrobacter_freundii_FDAARGOS_61__.RAST.CDS.104

4. Porphobilinogen Synthase, EC 4.2.1.24
   2 5-Amino-4-oxopentanoate → 2 H2O + H+ + Porphobilinogen  (cytosol)
   Genes: Citrobacter_freundii_FDAARGOS_61__.RAST.CDS.4841

5. Hydroxymethylbilane Synthase, EC 2.5.1.61, 4.3.1.8
   H2O + 4 Porphobilinogen → Hydroxymethylbilane + 4 Ammonium  (cytosol)
   Genes: Citrobacter_freundii_FDAARGOS_61__.RAST.CDS.984

6. Uroporphyrinogen-Iii Synthase, EC 4.2.1.75
   Hydroxymethylbilane → H2O + Uroporphyrinogen III  (cytosol)
   Genes: Citrobacter_freundii_FDAARGOS_61__.RAST.CDS.985

7. Uroporphyrinogen Decarboxylase (Uroporphyrinogen Iii), EC 4.1.1.37
   4 H+ + Uroporphyrinogen III → 4 CO2 + Coproporphyrinogen III  (cytosol)
   Genes: Citrobacter_freundii_FDAARGOS_61__.RAST.CDS.789

8. Coproporphyrinogen Oxidase (O2 Required), EC 1.3.3.3
   Coproporphyrinogen III + 2 H+ + O2 → 2 CO2 + 2 H2O + Protoporphyrinogen IX  (cytosol)
   Genes: Citrobacter_freundii_FDAARGOS_61__.RAST.CDS.2509

9. uroporphyrinogen decarboxylase (uroporphyrinogen I), EC 4.1.1.37
   UroporphyrinogenI + 4 H+ → 4 CO2 + Coproporphyrinogen I  (cytosol)
   Genes: Citrobacter_freundii_FDAARGOS_61__.RAST.CDS.789